Pathway: Sphingolipid metabolism - Trypanosoma cruzi
KEGG pathway tcr00600
Organism: Trypanosoma cruzi (Eukaryotes > Protists > Euglenozoa > Kinetoplasts)
Projected from a reference pathway through KEGG orthologs, so not all of it need apply to this organism.
Class: Metabolism > Lipid metabolism

[Sphingosine biosynthesis (module M00099, partly present)]
(1) Palmitoyl-CoA => 3-Dehydrosphinganine. Palmitoyl-CoA + L-Serine <=> 3-Dehydrosphinganine + CoA + CO2 (R01281, EC 2.3.1.50). Catalysed by serine palmitoyltransferase: 503453.100, 506405.50, 506959.70.
(2) 3-Dehydrosphinganine => Sphinganine. Sphinganine + NADP+ <=> 3-Dehydrosphinganine + NADPH + H+ (R02978, EC 1.1.1.102). Catalysed by 3-dehydrosphinganine reductase: 506959.64, 510997.10.
(3) Sphinganine => Dihydroceramide. Reaction R06517. No gene is listed for this step.
(4) Dihydroceramide => N-Acylsphingosine. Dihydroceramide + 2 Ferrocytochrome b5 + Oxygen + 2 H+ <=> N-Acylsphingosine + 2 Ferricytochrome b5 + 2 H2O (R06519, EC 1.14.19.17). Catalysed by sphingolipid 4-desaturase/C4-monooxygenase: 510565.20.
(5) N-Acylsphingosine => Sphingosine. Reaction R01494. No gene is listed for this step.

[Further reactions]
Sphingosine 1-phosphate => Ethanolamine phosphate. Sphingosine 1-phosphate <=> Ethanolamine phosphate + Hexadecenal (R06516, EC 4.1.2.27). Catalysed by sphinganine-1-phosphate aldolase: 506941.150, 511511.150.
Sphinganine 1-phosphate => Ethanolamine phosphate. Sphinganine 1-phosphate <=> Ethanolamine phosphate + Hexadecanal (R02464, EC 4.1.2.27). Catalysed by sphinganine-1-phosphate aldolase: 506941.150, 511511.150.
N-Acylsphingosine <=> Sphingomyelin. N-Acylsphingosine + Phosphatidylcholine <=> Sphingomyelin + 1,2-Diacyl-sn-glycerol (R08969, EC 2.7.8.27). Catalysed by sphingomyelin synthase / ceramide phosphoethanolamine synthase / phosphatidylethanolamine phospholipase C: 506885.124.
N-Acylsphingosine => Ceramide phosphoethanolamine. Phosphatidylethanolamine + N-Acylsphingosine <=> Ceramide phosphoethanolamine + 1,2-Diacyl-sn-glycerol (R13541, EC 2.7.8.48). Catalysed by sphingomyelin synthase / ceramide phosphoethanolamine synthase / phosphatidylethanolamine phospholipase C: 506885.124.

[Compounds on the reference map, across all species]
L-Serine; Palmitoyl-CoA; N-Acylsphingosine; Sphingosine; Ethanolamine phosphate; Sphingomyelin; Sphinganine; Sphinganine 1-phosphate; Glucosylceramide; Lactosylceramide; Psychosine; Galactosylceramide; 3-Dehydrosphinganine; Ceramide 1-phosphate; D-Glucosylsphingosine; Globoside; Lactosylceramide sulfate; Sphingosyl-phosphocholine; GM3; alpha-D-Galactosyl-(1->4)-beta-D-galactosyl-(1->4)-beta-D-glucosyl-(1<->1)-ceramide; N-Acetyl-D-galactosaminyl-(N-acetylneuraminyl)-D-galactosyl-D-glucosylceramide; D-Galactosyl-N-acetyl-D-galactosaminyl-(N-acetylneuraminyl)-D-galactosyl-D-glucosylceramide; Ceramide 2-aminoethylphosphonate; Ceramide phosphoethanolamine; Sphingosine 1-phosphate; Sulfatide; Digalactosylceramide; Digalactosylceramide sulfate; GM4; GA2; GA1; Dihydroceramide; Phytosphingosine; Phytoceramide; Gangliotriaosylceramide-II3 sulfate

[Related pathways]
Glycine, serine and threonine metabolism
